MapMan bin: Protein homeostasis > ubiquitin-proteasome system > membrane-associated protein degradation > chloroplast-associated protein degradation (CHLORAD) > E3 ubiquitin protein ligase (SP1)
Species: Cenchrus purpureus
Database: MapMan bin assignment (PLAZA 5.0)
Identifier: 19.2.4.3.1
Parent bin: Protein homeostasis > ubiquitin-proteasome system > membrane-associated protein degradation > chloroplast-associated protein degradation (CHLORAD)

Genes assigned to this bin (2):
- GWHGAORA006074
- GWHGAORA061225
